Chlorella Ohadii GEM (fayazsoleymani/c_ohadii_GEM), a genome-scale metabolic model of Chlorella ohadii: subsystems with one or two reactions (part 3 of 7)

- N-acetyl-beta-neuraminate 9-phosphate + H2O => N-acetyl-beta-neuraminate + phosphate in the cytoplasm. N-acetylneuraminate-9-phosphate phosphatase (EC 3.1.3.29), encoded by KAI7844832.1.
Subsystem: CMP-N-acetylneuraminate biosynthesis I (eukaryotes)

- (3S)-2,3-epoxy-2,3-dihydrosqualene => cycloartenol in the endoplasmicReticulum. cycloartenol synthase (EC 5.4.99.8), encoded by KAI7837939.1.
Subsystem: cycloartenol biosynthesis

- (Z)-1-(glutathion-S-yl)-N-hydroxy-2-phenylethan-1-imine + H2O => (Z)-1-(L-cysteinyglycin-S-yl)-N-hydroxy-2-phenylethan-1-imine + L-glutamate in the cytoplasm. phenylacetohydroximoyl-glutathione gamma-glutamyl peptidase (EC 3.4.19.16), encoded by KAI7839749.1.
Subsystem: glucosinolate biosynthesis from phenylalanine

- L-threonine => 2-oxobutanoate + ammonium in the cytoplasm. L-threonine deaminase;threonine dehydratase;L-threonine ammonia-lyase (EC 4.3.1.19), encoded by KAI7841046.1 or KAI7838609.1.
Subsystem: L-threonine degradation V

- prenyl diphosphate + phlorisobutanophenone => 4-prenylphlorisobutyrophenone + H+ + diphosphate in the chloroplast. phlorisobutyrophenone dimethylallyltransferase (EC 2.5.1.136), encoded by KAI7839417.1.
Subsystem: colupulone and cohumulone biosynthesis

- prenyl diphosphate + phlorisobutanophenone => 4-prenylphlorisobutyrophenone + H+ + diphosphate in the chloroplast. phlorisobutyrophenone dimethylallyltransferase (EC 2.5.1.136), encoded by KAI7839417.1.
- phlorisovalerophenone + prenyl diphosphate => 4-prenylphlorisovalerophenone + H+ + diphosphate in the chloroplast. phlorisovalerophenone prenyltransferase;phlorisovalerophenone dimethylallyltransferase (EC 2.5.1.136), encoded by KAI7839417.1.
Subsystem: hyperforin and adhyperforin biosynthesis

- L-glutamine + H2O => L-glutamate + ammonium in the mitochondrion. glutaminase;glutaminase B (EC 3.5.1.38, 3.5.1.2), encoded by KAI7846082.1 or KAI7840705.1.
- ATP + L-glutamate + GLN-tRNAs => L-glutamyl-tRNAGln + AMP + diphosphate in the mitochondrion. glutamyl-tRNAGln synthetase (EC 6.1.1.24), encoded by KAI7838189.1.
Subsystem: glutaminyl-tRNAgln biosynthesis via transamidation

- 5-aminolevulinate + ATP + CoA => 5-aminolevulinyl-CoA + AMP + diphosphate in the chloroplast. 5-aminolevulinate-CoA ligase, encoded by KAI7844604.1.
Subsystem: 2-amino-3-hydroxycyclopent-2-enone biosynthesis

- Sphingoid-1-phosphates => O-phosphoethanolamine + Aldehydes in the endoplasmicReticulum. sphingoid 1-phosphate lyase, encoded by KAI7840937.1.
- Sphingoids + ATP => H+ + ADP + Sphingoid-1-phosphates in the cytoplasm. sphingoid base kinase (EC 2.7.1.91), encoded by KAI7836794.1.
Subsystem: ceramide degradation (generic)

- H+ + 2 pyruvate => (S)-2-acetolactate + CO2 in the cytoplasm. acetolactate synthase;(S)-2-acetolactate synthase;pyruvate:pyruvate acetaldehydetransferase (decarboxylating);alpha-acetolactate synthase_cytoplasm (EC 2.2.1.6), encoded by KAI7836323.1 and KAI7837666.1 and KAI7837667.1 and KAI7844557.1.
- (S)-2-acetolactate + H+ => CO2 + (R)-acetoin in the cytoplasm. alpha-acetolactate decarboxylase (EC 4.1.1.5), encoded by KAI7837073.1.
Subsystem: pyruvate fermentation to (R)-acetoin II

- oxygen + (S)-reticuline => hydrogen peroxide + (S)-scoulerine + H+ in the cytoplasm. reticuline oxidase;(S)-reticuline oxidase (EC 1.21.3.3), encoded by KAI7835327.1.
- 2 oxygen + (S)-scoulerine + H+ => dehydroscoulerine + 2 hydrogen peroxide in the cytoplasm. (S)-scoulerine oxidase, encoded by KAI7835327.1.
Subsystem: dehydroscoulerine biosynthesis

- 2 UDP-alpha-D-galactose + N4-N-ACETYL-BETA-D-GLUCOSAMINYL-XF => Man3-GlcNAc4-Xyl-Fuc-Gal2-Proteins + 2 UDP + 2 H+ in the cytoplasm. N-acetyl-beta-D-glucosaminide beta-(1,3)-galactosyltransferase (EC 2.4.1.86), encoded by KAI7844774.1.
- Mannosyl5-N-Glycans + UDP-N-acetyl-alpha-D-glucosamine => H+ + UDP + Mannosyl5-N-acetyl-glucosamine2-R in the mitochondrion. alpha-1,3-mannosyl-glycoprotein 2-beta-N-acetylglucosaminyltransferase_mitochondrion (EC 2.4.1.101), encoded by KAI7838891.1 or KAI7840199.1.
Subsystem: complex N-linked glycan biosynthesis (plants)

- carbamate + ATP => carbamoyl phosphate + ADP in the cytoplasm. carbamate kinase;carbamate phosphorylase, encoded by KAI7845224.1 or KAI7845346.1.
- carbamoyl phosphate + L-ornithine => H+ + phosphate + L-citrulline in the mitochondrion. ornithine carbamoyltransferase;L-ornithine carbamoyltransferase;ornithine carbamoyltransferase, catabolic (EC 2.1.3.3), encoded by KAI7841699.1.
Subsystem: L-citrulline degradation

- carbamate + ATP => carbamoyl phosphate + ADP in the cytoplasm. carbamate kinase;carbamate phosphorylase, encoded by KAI7845224.1 or KAI7845346.1.
Subsystem: allantoin degradation IV (anaerobic)

- (S)-corytuberine + S-adenosyl-L-methionine => S-adenosyl-L-homocysteine + (S)-magnoflorine + H+ in the cytoplasm. (S)-corytuberine-N-methyltransferase (EC 2.1.1.337), encoded by KAI7836602.1.
Subsystem: magnoflorine biosynthesis

- 3 NADPH + sulfite + 5 H+ => hydrogen sulfide + 3 NADP+ + 3 H2O in the cytoplasm. assimilatory sulfite reductase (NADPH) (EC 1.8.1.2), encoded by KAI7835603.1 or KAI7840338.1.
Subsystem: assimilatory sulfate reduction I

- GDP-beta-L-galactose + alpha-D-mannose 1-phosphate => beta-L-galactose 1-phosphate + GDP-alpha-D-mannose in the cytoplasm. GDP-L-galactose:mannose-1-phosphate guanylyltransferase (EC 2.7.7.69), encoded by KAI7837290.1.
Subsystem: VTC2 cycle

- D-arabinofuranose 5-phosphate + phosphoenolpyruvate + H2O => 3-deoxy-D-manno-octulosonate 8-phosphate + phosphate in the cytoplasm. 3-deoxy-D-manno-octulosonate 8-phosphate synthase;3-deoxy-8-phosphooctulonate synthase (EC 2.5.1.55), encoded by KAI7837884.1.
- 3-deoxy-alpha-D-manno-2-octulosonate + CTP => CMP-3-deoxy-beta-D-manno-octulosonate + diphosphate in the cytoplasm. 3-deoxy-manno-octulosonate cytidylyltransferase;CMP-3-deoxy-D-manno-2-octulosonate synthetase (EC 2.7.7.38), encoded by KAI7836522.1 or KAI7836523.1.
Subsystem: CMP-3-deoxy-D-manno-octulosonate biosynthesis

- D-arabinofuranose 5-phosphate + phosphoenolpyruvate + H2O => 3-deoxy-D-manno-octulosonate 8-phosphate + phosphate in the cytoplasm. 3-deoxy-D-manno-octulosonate 8-phosphate synthase;3-deoxy-8-phosphooctulonate synthase (EC 2.5.1.55), encoded by KAI7837884.1.
Subsystem: CMP-8-amino-3,8-dideoxy-D-manno-octulosonate biosynthesis

- beta-L-arabinopyranose + ATP => beta-L-arabinose 1-phosphate + H+ + ADP in the cytoplasm. arabinose kinase (EC 2.7.1.46), encoded by KAI7840483.1.
Subsystem: UDP-beta-L-arabinose biosynthesis II (from beta-L-arabinose)

- oxalyl-CoA + H+ => CO2 + formyl-CoA in the cytoplasm. oxalyl-CoA decarboxylase (EC 4.1.1.8), encoded by KAI7845328.1.
Subsystem: oxalate degradation II

- oxalyl-CoA + H+ => CO2 + formyl-CoA in the cytoplasm. oxalyl-CoA decarboxylase (EC 4.1.1.8), encoded by KAI7845328.1.
Subsystem: oxalate degradation III

- CoA + oxalate + ATP => AMP + oxalyl-CoA + diphosphate in the cytoplasm. oxalate--CoA ligase (EC 6.2.1.8), encoded by KAI7840018.1.
- oxalyl-CoA + H+ => CO2 + formyl-CoA in the cytoplasm. oxalyl-CoA decarboxylase (EC 4.1.1.8), encoded by KAI7845328.1.
Subsystem: oxalate degradation VI

- beta-alanine + (R)-pantoate + ATP => AMP + (R)-pantothenate + diphosphate + H+ in the cytoplasm. pantoate:beta-alanine ligase;pantoate beta-alanine ligase;pantothenate synthetase (EC 6.3.2.1), encoded by KAI7835817.1.
- (R)-pantothenate + ATP => (R)-4'-phosphopantothenate + H+ + ADP in the cytoplasm. pantothenate kinase (EC 2.7.1.33), encoded by KAI7844383.1.
Subsystem: phosphopantothenate biosynthesis I

- cholest-5-en-3-one => cholest-4-en-3-one in the lysosomeVacuole. cholest-5-en-3-one isomerase;cholestenone isomerase (EC 5.3.3.1), encoded by KAI7840315.1.
Subsystem: cholesterol degradation to androstenedione I (cholesterol oxidase)

- cholest-5-en-3-one => cholest-4-en-3-one in the lysosomeVacuole. cholest-5-en-3-one isomerase;cholestenone isomerase (EC 5.3.3.1), encoded by KAI7840315.1.
Subsystem: cholesterol degradation to androstenedione II (cholesterol dehydrogenase)

- (+)-7-epi-12-hydroxyjasmonoyl-L-isoleucine + H2O => cis-tuberonic acid + L-isoleucine in the endoplasmicReticulum. 12-hydroxyjasmonoyl-L-isoleucine hydrolase (EC 3.5.1.127), encoded by KAI7844827.1 or KAI7846414.1.
Subsystem: jasmonoyl-L-isoleucine inactivation

- 5-phospho-alpha-D-ribose 1-diphosphate + hypoxanthine => diphosphate + IMP in the chloroplast. hypoxanthine phosphoribosyltransferase (EC 2.4.2.8), encoded by KAI7837914.1.
- adenosine + H2O + H+ => ammonium + inosine in the cytoplasm. adenosine deaminase (EC 3.5.4.4), encoded by KAI7843495.1.
Subsystem: adenine and adenosine salvage III

- L-ornithine + H+ => CO2 + putrescine in the cytoplasm. ornithine decarboxylase (EC 4.1.1.17), encoded by KAI7839448.1 or KAI7846238.1.
Subsystem: putrescine biosynthesis III

- L-ornithine + H+ => CO2 + putrescine in the cytoplasm. ornithine decarboxylase (EC 4.1.1.17), encoded by KAI7839448.1 or KAI7846238.1.
Subsystem: superpathway of ornithine degradation

- L-cysteate + H2O => H+ + pyruvate + ammonium + sulfite in the mitochondrion. L-cysteate sulfo-lyase (EC 4.4.1.25), encoded by KAI7843891.1.
Subsystem: sulfolactate degradation III

- (S)-4-hydroxymandelonitrile => 4-hydroxybenzaldehyde + hydrogen cyanide in the extracellular. hydroxynitrile lyase (EC 4.1.2.11), encoded by KAI7835508.1 or KAI7840830.1 or KAI7841753.1.
Subsystem: dhurrin degradation

- luteolin + S-adenosyl-L-methionine => chrysoeriol + S-adenosyl-L-homocysteine + H+ in the cytoplasm. luteolin 3'-O-methyltransferase (EC 2.1.1.42), encoded by KAI7843197.1.
Subsystem: chrysoeriol biosynthesis

- luteolin + S-adenosyl-L-methionine => chrysoeriol + S-adenosyl-L-homocysteine + H+ in the cytoplasm. luteolin 3'-O-methyltransferase (EC 2.1.1.42), encoded by KAI7843197.1.
Subsystem: tricin biosynthesis

- cyanate + hydrogencarbonate + H+ => CO2 + carbamate in the mitochondrion. cyanase, encoded by KAI7836372.1.
- CO2 + H2O => H+ + hydrogencarbonate in the cytoplasm. beta-carbonic anhydrase;carbonate dehydratase (EC 4.2.1.1), encoded by KAI7838875.1 or KAI7839446.1 or KAI7846013.1 or KAI7846014.1.
Subsystem: cyanate degradation

- Oleoyl-lipid + 2 H+ + oxygen + 2 Reduced-ferredoxins => Linoleoyl-groups + 2 H2O + 2 Oxidized-ferredoxins in the endoplasmicReticulum. oleoyl-lipid 12-desaturase (EC 1.14.19.23), encoded by KAI7840751.1.
- Linoleoyl-groups + CoA => linoleoyl-CoA + Glycerolipids in the endoplasmicReticulum. lysophospholipid linoleoyltransferase (EC 2.3.1.23), encoded by KAI7837279.1.
Subsystem: linoleate biosynthesis I (plants)

- ATP + L-methionine + H2O => phosphate + diphosphate + S-adenosyl-L-methionine in the mitochondrion. methionine adenosyltransferase;S-adenosylmethionine synthase;S-adenosylmethionine synthetase (EC 2.5.1.6), encoded by KAI7842652.1.
Subsystem: 2'-deoxymugineic acid phytosiderophore biosynthesis

- ATP + L-methionine + H2O => phosphate + diphosphate + S-adenosyl-L-methionine in the mitochondrion. methionine adenosyltransferase;S-adenosylmethionine synthase;S-adenosylmethionine synthetase (EC 2.5.1.6), encoded by KAI7842652.1.
Subsystem: S-adenosyl-L-methionine biosynthesis

- (6E)-8-oxogeranial + H+ + NADH-P-OR-NOP => (S)-8-oxocitronellyl enol + NAD-P-OR-NOP in the endoplasmicReticulum. iridoid synthase;(S)-8-oxocitronellyl enol synthase (EC 1.3.1.122), encoded by KAI7841239.1.
- (6E)-8-hydroxygeraniol + NADP+ => (6E)-8-oxogeraniol + NADPH + H+ in the cytoplasm. NADPH-10-oxogeraniol dehydrogenase, encoded by KAI7835473.1 or KAI7844740.1.
Subsystem: nepetalactone biosynthesis

- 4-deoxy-beta-L-erythro-hex-4-enopyranuronosyl-(1,4)-D-N-sulfoglucosamine 6-O-sulfate + H2O => 4-deoxy-L-threo-hex-4-enopyranuronate + N6-O-disulfo-D-glucosamine in the cytoplasm. 4-deoxy-beta-L-erythro-hex-4-enopyranuronosyl-(1,4)-D-N-sulfoglucosamine 6-O-sulfate hydrolase (EC 3.2.1.56), encoded by KAI7836843.1.
Subsystem: heparin degradation

- S-(2E,6E)-farnesyl-L-cysteine + H2O + oxygen => (2E,6E)-farnesal + hydrogen peroxide + L-cysteine in the extracellular. farnesylcysteine lyase (EC 1.8.3.5, 1.8.3.6), encoded by KAI7841413.1.
Subsystem: farnesylcysteine salvage pathway

- NAD+ + ATP => NADP+ + H+ + ADP in the cytoplasm. NAD kinase;NAD(+) kinase (EC 2.7.1.23), encoded by KAI7846203.1 or KAI7837479.1 or KAI7837480.1 or KAI7842799.1.
Subsystem: NAD phosphorylation and dephosphorylation

- NAD+ + ATP => NADP+ + H+ + ADP in the cytoplasm. NAD kinase;NAD(+) kinase (EC 2.7.1.23), encoded by KAI7846203.1 or KAI7837479.1 or KAI7837480.1 or KAI7842799.1.
Subsystem: NAD phosphorylation and transhydrogenation

- NAD+ + ATP => NADP+ + H+ + ADP in the cytoplasm. NAD kinase;NAD(+) kinase (EC 2.7.1.23), encoded by KAI7846203.1 or KAI7837479.1 or KAI7837480.1 or KAI7842799.1.
- NADP+ + D-threo-Isocitric acid => 2-oxoglutarate + CO2 + NADPH in the cytoplasm. NADP+-dependent isocitrate dehydrogenase;NADP-dependent isocitrate dehydrogenase (EC 1.1.1.42), encoded by KAI7835418.1. Closed in the default model.
Subsystem: NAD/NADP-NADH/NADPH cytosolic interconversion (yeast)

- 2-[2-O-(alpha-D-mannopyranosyl)-(1rarr2)-alpha-D-glucopyranosyl]-3-phospho-D-glycerate + H2O => 2-[2-O-(alpha-D-mannopyranosyl)-(1rarr2)-alpha-D-glucopyranosyl]-D-glycerate + phosphate in the cytoplasm. glucosyl-3-phosphoglycerate phosphatase, encoded by KAI7840876.1.
Subsystem: mannosylglucosylglycerate biosynthesis I

- 4-hydroxy-5-methyl-2-methylene-3(2H)-furanone + NADH-P-OR-NOP + H+ => CPD-10198 + NAD-P-OR-NOP in the cytoplasm. 4-hydroxy-5-methyl-2-methylene-3(2H)-furanone reductase (EC 1.3.1.105), encoded by KAI7838708.1 or KAI7842038.1 or KAI7845014.1.
Subsystem: furaneol and mesifurane biosynthesis

- L-cysteine + Cysteine-Desulfurase-L-cysteine => L-alanine + L-Cysteine-Desulfurase-persulfide in the cytoplasm. cysteine desulfurase;L-cysteine:[protein cysteine] sulfurtransferase, encoded by KAI7844863.1 or KAI7837953.1.
Subsystem: L-alanine biosynthesis III

- L-cysteine + Cysteine-Desulfurase-L-cysteine => L-alanine + L-Cysteine-Desulfurase-persulfide in the cytoplasm. cysteine desulfurase;L-cysteine:[protein cysteine] sulfurtransferase, encoded by KAI7844863.1 or KAI7837953.1.
Subsystem: tRNA-uridine 2-thiolation (mammalian mitochondria)

- L-cysteine + Cysteine-Desulfurase-L-cysteine => L-alanine + L-Cysteine-Desulfurase-persulfide in the cytoplasm. cysteine desulfurase;L-cysteine:[protein cysteine] sulfurtransferase, encoded by KAI7844863.1 or KAI7837953.1.
Subsystem: tRNA-uridine 2-thiolation (thermophilic bacteria)

- MALTOSE + H2O => 2 Glucopyranose in the cytoplasm. alpha-glucosidase (EC 3.2.1.20), encoded by KAI7835549.1 or KAI7837976.1 or KAI7842556.1.
Subsystem: starch degradation I

- 3 S-adenosyl-L-methionine + L-histidine => hercynine + 3 S-adenosyl-L-homocysteine + 3 H+ in the chloroplast. L-histidine Nalpha-methyltransferase (EC 2.1.1.44), encoded by KAI7838625.1.
- ATP + L-glutamate + L-cysteine => gamma-L-glutamyl-L-cysteine + phosphate + H+ + ADP in the chloroplast. glutamate--L-cysteine ligase;glutamate--cysteine ligase;gamma-glutamylcysteine synthetase;glutamatemdashcysteine ligase;glutamate-cysteine ligase (EC 6.3.2.2), encoded by KAI7840606.1.
Subsystem: ergothioneine biosynthesis I (bacteria)

- 3 S-adenosyl-L-methionine + L-histidine => hercynine + 3 S-adenosyl-L-homocysteine + 3 H+ in the chloroplast. L-histidine Nalpha-methyltransferase (EC 2.1.1.44), encoded by KAI7838625.1.
Subsystem: ergothioneine biosynthesis II (fungi)

- Acceptor + all-trans-lycopene => all-trans-3,4-didehydrolycopene + Donor-H2 in the cytoplasm. all-trans lycopene desaturase, encoded by KAI7846472.1.
Subsystem: neurosporaxanthin biosynthesis

- 2-methyl-6-all-trans-nonaprenyl-1,4-benzoquinol + S-adenosyl-L-methionine => plastoquinol-9 + S-adenosyl-L-homocysteine + H+ in the chloroplast. 2-methyl-6-solanyl-1,4-benzoquinone methyltransferase;2-methyl-6-solanyl-1,4-benzoquinol methyltransferase (EC 2.1.1.295), encoded by KAI7837904.1.
- 4-hydroxybenzoate + all-trans-nonaprenyl diphosphate => 3-nonaprenyl-4-hydroxybenzoate + diphosphate in the endoplasmicReticulum. 4-hydroxybenzoate-polyprenyltransferase;4-hydroxybenzoate polyprenyl diphosphate transferase;4-hydroxybenzoate-nonaprenyl transferase (EC 2.5.1.39), encoded by KAI7844803.1.
Subsystem: plastoquinol-9 biosynthesis II

- (7E,9E,11Z,14Z,18R,16E)-(5S,6S)-5,6-epoxyicosa-15-hydroxy-7,9,11,14,18-pentaenoate + H2O => resolvin E1 in the endoplasmicReticulum. resolvin E1 synthase (EC 3.3.2.6), encoded by KAI7837927.1.
Subsystem: aspirin triggered resolvin E biosynthesis

- (R)-4'-phosphopantothenate + L-cysteine + ATP => AMP + diphosphate + (R)-4'-phosphopantothenoyl-L-cysteine + H+ in the cytoplasm. phosphopantothenate--cysteine ligase (ATP);phosphopantothenoylcysteine synthetase;phosphopantothenate-cysteine ligase (EC 6.3.2.51), encoded by KAI7845347.1.
Subsystem: taurine biosynthesis II

- poriferst-7-enol + 2 FERROCYTOCHROME-B5 + 2 H+ + oxygen => porifersta-5,7-dienol + 2 FERRICYTOCHROME-B5 + 2 H2O in the endoplasmicReticulum. poriferst-7-enol C-5 desaturase (EC 1.14.19.20), encoded by KAI7844913.1.
Subsystem: 7-dehydroporiferasterol biosynthesis

- 2'-deoxycytidine + H2O + H+ => ammonium + 2'-deoxyuridine in the cytoplasm. 2'-deoxycytidine deaminase (EC 3.5.4.5), encoded by KAI7841622.1.
Subsystem: pyrimidine deoxyribonucleosides degradation

- (S)-2-hydroxyglutarate + ETR-Quinones => 2-oxoglutarate + ETR-Quinols in the chloroplast. L-2-hydroxyglutarate dehydrogenase (EC 1.1.5.13), encoded by KAI7835529.1.
Subsystem: L-lysine degradation I

- (2E, 4E)-undeca-2,4-dienoyl-CoA + H+ + NADPH => (3E)-undec-3-enoyl-CoA + NADP+ in the peroxisome. 2,4-dienoyl-CoA reductase (EC 1.3.1.124), encoded by KAI7845923.1.
Subsystem: 10-trans-heptadecenoyl-CoA degradation (reductase-dependent, yeast)

- ATP + L-glutamate + L-cysteine => gamma-L-glutamyl-L-cysteine + phosphate + H+ + ADP in the chloroplast. glutamate--L-cysteine ligase;glutamate--cysteine ligase;gamma-glutamylcysteine synthetase;glutamatemdashcysteine ligase;glutamate-cysteine ligase (EC 6.3.2.2), encoded by KAI7840606.1.
Subsystem: glutathione biosynthesis

- ATP + L-glutamate + L-cysteine => gamma-L-glutamyl-L-cysteine + phosphate + H+ + ADP in the chloroplast. glutamate--L-cysteine ligase;glutamate--cysteine ligase;gamma-glutamylcysteine synthetase;glutamatemdashcysteine ligase;glutamate-cysteine ligase (EC 6.3.2.2), encoded by KAI7840606.1.
- beta-alanine + ATP + gamma-L-glutamyl-L-cysteine => homoglutathione + phosphate + H+ + ADP in the cytoplasm. homoglutathione synthetase (EC 6.3.2.23), encoded by KAI7842580.1.
Subsystem: homoglutathione biosynthesis

- L-glutamine + H+ + NADH + 2-oxoglutarate => 2 L-glutamate + NAD+ in the mitochondrion. glutamate synthase;glutamate synthase (NADH-dependent) (EC 1.4.1.14), encoded by KAI7845826.1.
Subsystem: L-glutamate biosynthesis IV

- L-glutamine + H+ + NADH + 2-oxoglutarate => 2 L-glutamate + NAD+ in the mitochondrion. glutamate synthase;glutamate synthase (NADH-dependent) (EC 1.4.1.14), encoded by KAI7845826.1.
Subsystem: ammonia assimilation cycle I

- D-gluconate 6-phosphate + NADP+ => CO2 + NADPH + D-ribulose 5-phosphate in the cytoplasm. 6-phosphogluconate dehydrogenase;6-phosphogluconate dehydrogenase, decarboxylating;6-phosphogluconate dehydrogenase (decarboxylating) (EC 1.1.1.44), encoded by KAI7844225.1 or KAI7837113.1 or KAI7844226.1.
- H2O + 6-phospho D-glucono-1,5-lactone => H+ + D-gluconate 6-phosphate in the chloroplast. 6-phosphogluconolactonase (EC 3.1.1.31), encoded by KAI7837306.1.
Subsystem: pentose phosphate pathway (oxidative branch) I

- adenosine + H2O + H+ => ammonium + inosine in the cytoplasm. adenosine deaminase (EC 3.5.4.4), encoded by KAI7843495.1.
Subsystem: adenine and adenosine salvage V

- adenosine + H2O + H+ => ammonium + inosine in the cytoplasm. adenosine deaminase (EC 3.5.4.4), encoded by KAI7843495.1.
Subsystem: adenosine nucleotides degradation II

- adenosine + H2O + H+ => ammonium + inosine in the cytoplasm. adenosine deaminase (EC 3.5.4.4), encoded by KAI7843495.1.
Subsystem: purine ribonucleosides degradation

- agmatine + H2O => ammonium + N-carbamoylputrescine in the cytoplasm. agmatine deaminase;agmatine iminohydrolase;agmatine deiminase (EC 3.5.3.12), encoded by KAI7837378.1 or KAI7845118.1.
- 2 H+ + H2O + N-carbamoylputrescine => ammonium + CO2 + putrescine in the extracellular. N-carbamoylputrescine amidohydrolase;N-carbamolyputrescine amidohydrolase (EC 3.5.1.53), encoded by KAI7845119.1.
Subsystem: L-arginine degradation IV (arginine decarboxylase/agmatine deiminase pathway)

- agmatine + H2O => ammonium + N-carbamoylputrescine in the cytoplasm. agmatine deaminase;agmatine iminohydrolase;agmatine deiminase (EC 3.5.3.12), encoded by KAI7837378.1 or KAI7845118.1.
- 2 H+ + H2O + N-carbamoylputrescine => ammonium + CO2 + putrescine in the extracellular. N-carbamoylputrescine amidohydrolase;N-carbamolyputrescine amidohydrolase (EC 3.5.1.53), encoded by KAI7845119.1.
Subsystem: putrescine biosynthesis II

- L-methionine => (2Z)-2-aminobut-2-enoate + methanethiol + H+ in the cytoplasm. methionine gamma-lyase, encoded by KAI7837964.1.
Subsystem: L-methionine degradation II

- prephenate + H+ => 3-phenyl-2-oxopropanoate + H2O + CO2 in the chloroplast. prephenate dehydratase (EC 4.2.1.51), encoded by KAI7844967.1 or KAI7844968.1.
Subsystem: L-phenylalanine biosynthesis III (cytosolic, plants)

- 2-nitrobenzoate + 2 NADPH + 2 H+ => 2-hydroxylaminobenzoate + 2 NADP+ + H2O in the cytoplasm. 2-nitrobenzoate nitroreductase, encoded by KAI7842377.1.
Subsystem: 2-nitrobenzoate degradation I

- 2-nitrobenzoate + 2 NADPH + 2 H+ => 2-hydroxylaminobenzoate + 2 NADP+ + H2O in the cytoplasm. 2-nitrobenzoate nitroreductase, encoded by KAI7842377.1.
Subsystem: 2-nitrobenzoate degradation II

- LysW-Alpha-Aminoadipate-Phosphate + H+ + NADPH => LysW-Alpha-Aminoadipate-Semialdehyde + phosphate + NADP+ in the chloroplast. [LysW]-L-2-aminoadipate 6-phosphate reductase (EC 1.2.1.103), encoded by KAI7844703.1.
- (2R)-homocitrate => cis-homoaconitate + H2O in the mitochondrion. (R)-homocitrate hydro-lyase;(R)-homocitrate dehydratase, encoded by KAI7840319.1.
Subsystem: L-lysine biosynthesis V

- chorismate => prephenate in the chloroplast. chorismate mutase, encoded by KAI7844967.1 or KAI7844968.1.
- chorismate => prephenate in the cytoplasm. chorismate mutase_cytoplasm, encoded by KAI7839998.1.
Subsystem: L-tyrosine biosynthesis I

- chorismate => prephenate in the chloroplast. chorismate mutase, encoded by KAI7844967.1 or KAI7844968.1.
- chorismate => prephenate in the cytoplasm. chorismate mutase_cytoplasm, encoded by KAI7839998.1.
Subsystem: bacilysin biosynthesis

- chorismate => prephenate in the chloroplast. chorismate mutase, encoded by KAI7844967.1 or KAI7844968.1.
- chorismate => prephenate in the cytoplasm. chorismate mutase_cytoplasm, encoded by KAI7839998.1.
Subsystem: salinosporamide A biosynthesis

- UDP-alpha-D-galactose + Core-Protein-L-Ser-Xyl => CPD-8202 + UDP + H+ in the cytoplasm. UDP-galactose:beta-xylose beta-1,4-galactosyltransferase (EC 2.4.1.133), encoded by KAI7843013.1.
Subsystem: glycosaminoglycan-protein linkage region biosynthesis

- episterol + 2 FERROCYTOCHROME-B5 + 2 H+ + oxygen => ergosta-5,7,24(28)-trien-3beta-ol + 2 FERRICYTOCHROME-B5 + 2 H2O in the endoplasmicReticulum. episterol C-5 desaturase;C-5 sterol desaturase;epi-sterol-desaturase (EC 1.14.19.20), encoded by KAI7844913.1.
- zymosterol + S-adenosyl-L-methionine => fecosterol + H+ + S-adenosyl-L-homocysteine in the endoplasmicReticulum. SAM:C-24 sterol methyltransferase (EC 2.1.1.41), encoded by KAI7841432.1.
Subsystem: ergosterol biosynthesis I

- tRNA-Adenosines-37 + prenyl diphosphate => 6-Dimethylallyladenosine37-tRNAs + diphosphate in the mitochondrion. tRNA dimethylallyltransferase (EC 2.5.1.75), encoded by KAI7839677.1.
Subsystem: cis-zeatin biosynthesis

- (E)-caffeoyl-CoA + S-adenosyl-L-methionine => S-adenosyl-L-homocysteine + feruloyl-CoA + H+ in the cytoplasm. caffeoyl-CoA O-methyltransferase;caffeoyl-CoA-O-methyltransferase;caffeoyl-CoA 3-O-methyltransferase;caffeoyl-CoA 3-O methyltransferase (EC 2.1.1.104), encoded by KAI7843197.1.
- isobutanoyl-CoA + 2 Malonyl-[acyl-carrier protein] + 9 NADPH + 10 H+ => 2 Acyl-carrier protein + CoA + 8-methyl-6-nonenoate + 9 NADP+ + 5 H2O in the cytoplasm. 8-methyl-6-nonenoate synthase, encoded by KAI7839418.1.
Subsystem: capsaicin biosynthesis

- (E)-caffeoyl-CoA + S-adenosyl-L-methionine => S-adenosyl-L-homocysteine + feruloyl-CoA + H+ in the cytoplasm. caffeoyl-CoA O-methyltransferase;caffeoyl-CoA-O-methyltransferase;caffeoyl-CoA 3-O-methyltransferase;caffeoyl-CoA 3-O methyltransferase (EC 2.1.1.104), encoded by KAI7843197.1.
Subsystem: chlorogenic acid biosynthesis I

- (E)-caffeoyl-CoA + S-adenosyl-L-methionine => S-adenosyl-L-homocysteine + feruloyl-CoA + H+ in the cytoplasm. caffeoyl-CoA O-methyltransferase;caffeoyl-CoA-O-methyltransferase;caffeoyl-CoA 3-O-methyltransferase;caffeoyl-CoA 3-O methyltransferase (EC 2.1.1.104), encoded by KAI7843197.1.
Subsystem: scopoletin biosynthesis

- (glutathion-S-yl)(1H-indol-3-yl)acetonitrile + H2O => (L-cysteinylglycin-S-yl)(1H-indol-3-yl)acetonitrile + L-glutamate in the cytoplasm. indole-3-acetonitrile-glutatione conjugate gamma-glutamyl peptidase (EC 3.4.19.16), encoded by KAI7839749.1.
Subsystem: camalexin biosynthesis

- (L-threonylcarbamoyl)adenylate + tRNA-adenine-37 => N6-L-threonylcarbamoyladenine37-tRNAs + AMP in the mitochondrion. N6-L-threonylcarbamoyladenine synthase (EC 2.3.1.234), encoded by KAI7841398.1.
Subsystem: N6-L-threonylcarbamoyladenosine37-modified tRNA biosynthesis

- Gamma-linolenoyl-groups + CoA => gamma-linolenoyl-CoA + Glycerolipids in the endoplasmicReticulum. lysophospholipid gamma-linolenoyltransferase (EC 2.3.1.23), encoded by KAI7837279.1.
Subsystem: arachidonate biosynthesis I (6-desaturase, lower eukaryotes)

- H2O + 2 H+ + 3-ureidopropanoate => ammonium + beta-alanine + CO2 in the cytoplasm. beta-ureidopropionase;beta-alanine synthase (EC 3.5.1.6), encoded by KAI7843814.1.
Subsystem: uracil degradation I (reductive)

- oxygen + sarcosine + H2O => formaldehyde + glycine + hydrogen peroxide in the cytoplasm. sarcosine oxidase (EC 1.5.3.1), encoded by KAI7842984.1.
Subsystem: creatinine degradation I

- oxygen + sarcosine + H2O => formaldehyde + glycine + hydrogen peroxide in the cytoplasm. sarcosine oxidase (EC 1.5.3.1), encoded by KAI7842984.1.
Subsystem: creatinine degradation II

- H2O + TRANS-D2-ENOYL-COA => L-3-HYDROXYACYL-COA in the mitochondrion. enoyl-CoA hydratase;Enoyl-CoA hydratase, mitochondrial;(3S)-3-hydroxyacyl-CoA hydro-lyase;2-enoyl-CoA hydratase (EC 4.2.1.17), encoded by KAI7838571.1.
Subsystem: fatty acid beta-oxidation IV (unsaturated, even number)

- aminomethylpyrimidine + H2O => ammonium + 4-amino-2-methyl-5-pyrimidinemethanol in the cytoplasm. aminopyrimidine aminohydrolase;aminomethylpyrimidine amidohydrolase;thiaminase II (EC 3.5.99.2), encoded by KAI7837648.1.
Subsystem: base-degraded thiamine salvage

- GTP + Pre-tRNA-3-prime-half-molecules + Pre-tRNA-5-prime-half-molecules + H2O => diphosphate + Spliced-tRNA-precursor + H+ + GMP in the cytoplasm. tRNA-splicing ligase (EC 6.5.1.8), encoded by KAI7842651.1 or KAI7842747.1 or KAI7843783.1 or KAI7845840.1.
Subsystem: tRNA splicing II

- nicotinamide + H2O => ammonium + nicotinate in the cytoplasm. nicotinamidase;nicotinamide amidase (EC 3.5.1.19), encoded by KAI7839868.1.
Subsystem: aldoxime degradation

- methylglyoxal + NADPH + H+ => NADP+ + hydroxyacetone in the cytoplasm. methylglyoxal reductase (EC 1.1.1.21), encoded by KAI7837710.1 or KAI7840021.1 or KAI7840656.1 or KAI7845264.1.
Subsystem: methylglyoxal degradation III

- 4-aminobenzoyl-CoA + 15 malonyl-CoA + 28 NADPH + 47 H+ + 4 (S)-methylmalonyl-CoA => 15 CO2 + 20 CoA + candicinolide + 28 NADP+ + 16 H2O in the cytoplasm. candicidin polyketide synthase, encoded by KAI7835374.1 or KAI7839738.1.
- carboxybiotin-L-lysine-in-BCCP-dimers + acetyl-CoA => biotin-L-lysine-in-BCCP-dimers + malonyl-CoA in the chloroplast. acetyl-CoA carboxylase;biotin carboxylase;acetyl/propionyl-coa carboxylase alpha chain;acetyl-CoA carboxyltransferase;acetyl CoA carboxytransferase;acetyl-CoA carboxytransferase (EC 2.1.3.15), encoded by KAI7838526.1.
Subsystem: candicidin biosynthesis

- all-trans-lycopene => gamma-carotene in the cytoplasm. lycopene beta-cyclase;lycopene beta-monocyclase;lycopen beta-monocyclase;lycopene beta cyclase;lycopene beta- cyclase (EC 5.5.1.19), encoded by KAI7844238.1 or KAI7837968.1.
- gamma-carotene => beta-carotene in the cytoplasm. gamma-carotene beta-cyclase;lycopene beta cyclase;gamma-carotene beta- cyclase (EC 5.5.1.19), encoded by KAI7844238.1 or KAI7837968.1.
Subsystem: beta-carotene biosynthesis

- all-trans-lycopene => gamma-carotene in the cytoplasm. lycopene beta-cyclase;lycopene beta-monocyclase;lycopen beta-monocyclase;lycopene beta cyclase;lycopene beta- cyclase (EC 5.5.1.19), encoded by KAI7844238.1 or KAI7837968.1.
- gamma-carotene => beta-carotene in the cytoplasm. gamma-carotene beta-cyclase;lycopene beta cyclase;gamma-carotene beta- cyclase (EC 5.5.1.19), encoded by KAI7844238.1 or KAI7837968.1.
Subsystem: isorenieratene biosynthesis I (actinobacteria)

- H2O + (S)-ureidoglycine => ammonium + (S)-ureidoglycolate in the cytoplasm. (S)-ureidoglycine aminohydrolase (EC 3.5.3.26), encoded by KAI7840236.1.
- 2 H+ + H2O + (S)-ureidoglycolate => 2 ammonium + CO2 + glyoxylate in the extracellular. ureidoglycolate amidohydrolase (EC 3.5.1.116), encoded by KAI7836995.1.
Subsystem: allantoin degradation to glyoxylate II

- ETR-Quinones + L-proline => H+ + ETR-Quinols + (S)-1-pyrroline-5-carboxylate in the chloroplast. proline dehydrogenase (EC 1.5.5.2), encoded by KAI7839458.1.
Subsystem: (5R)-carbapenem carboxylate biosynthesis

- ETR-Quinones + L-proline => H+ + ETR-Quinols + (S)-1-pyrroline-5-carboxylate in the chloroplast. proline dehydrogenase (EC 1.5.5.2), encoded by KAI7839458.1.
- H2O + NAD+ + L-glutamate-5-semialdehyde => L-glutamate + 2 H+ + NADH in the mitochondrion. 1-pyrroline-5-carboxylate dehydrogenase;L-glutamate gamma-semialdehyde dehydrogenase;Delta1-pyrroline-5-carboxylate dehydrogenase (EC 1.2.1.88), encoded by KAI7844426.1.
Subsystem: L-proline degradation

- NADH + S-nitrosoglutathione + H+ => S-(hydroxysulfenamide)glutathione + NAD+ in the cytoplasm. S-nitrosoglutathione reductase;S-nitrosoglutathione dehydrogenase (EC 1.1.1.284), encoded by KAI7836929.1.
Subsystem: protein S-nitrosylation and denitrosylation

- nitroglycerin + NADH-P-OR-NOP => 1,3-dinitroglycerol + NAD-P-OR-NOP + nitrite in the cytoplasm. nitroglycerin reductase (1,3-dinitroglycerol-forming);nitroglycerin reductase (1,3-dinitroglycerol forming), encoded by KAI7840908.1.
- nitroglycerin + NADH-P-OR-NOP => 1,2-dinitroglycerol + NAD-P-OR-NOP + nitrite in the cytoplasm. nitroglycerin reductase (1,2-dinitroglycerol forming);nitroglycerin reductase (1,2-dinitroglycerol-forming), encoded by KAI7840908.1.
Subsystem: nitroglycerin degradation

- prenyl diphosphate + isopentenyl diphosphate => diphosphate + geranyl diphosphate in the cytoplasm. dimethylallyltransferase;geranyl pyrophosphate synthase;geranyl diphosphate synthase;geranylpyrophosphate synthase;dimethylallyltranstransferase (EC 2.5.1.1), encoded by KAI7838529.1 and KAI7838536.1 and KAI7842723.1.
Subsystem: (3R)-linalool biosynthesis

- prenyl diphosphate + isopentenyl diphosphate => diphosphate + geranyl diphosphate in the cytoplasm. dimethylallyltransferase;geranyl pyrophosphate synthase;geranyl diphosphate synthase;geranylpyrophosphate synthase;dimethylallyltranstransferase (EC 2.5.1.1), encoded by KAI7838529.1 and KAI7838536.1 and KAI7842723.1.
Subsystem: (3S)-linalool biosynthesis

- prenyl diphosphate + isopentenyl diphosphate => diphosphate + geranyl diphosphate in the cytoplasm. dimethylallyltransferase;geranyl pyrophosphate synthase;geranyl diphosphate synthase;geranylpyrophosphate synthase;dimethylallyltranstransferase (EC 2.5.1.1), encoded by KAI7838529.1 and KAI7838536.1 and KAI7842723.1.
Subsystem: geranyl diphosphate biosynthesis

- prenyl diphosphate + isopentenyl diphosphate => diphosphate + geranyl diphosphate in the cytoplasm. dimethylallyltransferase;geranyl pyrophosphate synthase;geranyl diphosphate synthase;geranylpyrophosphate synthase;dimethylallyltranstransferase (EC 2.5.1.1), encoded by KAI7838529.1 and KAI7838536.1 and KAI7842723.1.
Subsystem: ipsdienol biosynthesis

- prenyl diphosphate + isopentenyl diphosphate => diphosphate + geranyl diphosphate in the cytoplasm. dimethylallyltransferase;geranyl pyrophosphate synthase;geranyl diphosphate synthase;geranylpyrophosphate synthase;dimethylallyltranstransferase (EC 2.5.1.1), encoded by KAI7838529.1 and KAI7838536.1 and KAI7842723.1.
Subsystem: linalool biosynthesis I

- prenyl diphosphate + isopentenyl diphosphate => diphosphate + geranyl diphosphate in the cytoplasm. dimethylallyltransferase;geranyl pyrophosphate synthase;geranyl diphosphate synthase;geranylpyrophosphate synthase;dimethylallyltranstransferase (EC 2.5.1.1), encoded by KAI7838529.1 and KAI7838536.1 and KAI7842723.1.
Subsystem: mono-trans, poly-cis decaprenyl phosphate biosynthesis

- prenyl diphosphate + isopentenyl diphosphate => diphosphate + geranyl diphosphate in the cytoplasm. dimethylallyltransferase;geranyl pyrophosphate synthase;geranyl diphosphate synthase;geranylpyrophosphate synthase;dimethylallyltranstransferase (EC 2.5.1.1), encoded by KAI7838529.1 and KAI7838536.1 and KAI7842723.1.
Subsystem: viridicatumtoxin biosynthesis

- alpha-tocopherol + oxygen + Red-NADPH-Hemoprotein-Reductases => 13'-hydroxy-alpha-tocopherol + H2O + Ox-NADPH-Hemoprotein-Reductases in the endoplasmicReticulum. alpha-tocopherol omega-hydroxylase (EC 1.14.14.94), encoded by KAI7837525.1.
Subsystem: alpha-tocopherol degradation

- ATP + RIBOSE-5P => AMP + 5-phospho-alpha-D-ribose 1-diphosphate + H+ in the cytoplasm. ribose-phosphate pyrophosphokinase;ribose-phosphate diphosphokinase (EC 2.7.6.1), encoded by KAI7836674.1.
Subsystem: PRPP biosynthesis

- myo-inositol + oxygen => D-Glucopyranuronate + H2O + H+ in the cytoplasm. myo-inositol oxygenase (EC 1.13.99.1), encoded by KAI7836645.1.
- D-Glucopyranuronate + ATP => alpha-D-glucuronate 1-phosphate + H+ + ADP in the cytoplasm. glucuronokinase (EC 2.7.1.43), encoded by KAI7841579.1.
Subsystem: UDP-alpha-D-glucuronate biosynthesis (from myo-inositol)

- H2O + NAD+ + L-glutamate => H+ + NADH + ammonium + 2-oxoglutarate in the chloroplast. glutamate dehydrogenase (NAD-dependent);NAD-dependent glutamate dehydrogenase (EC 1.4.1.2), encoded by KAI7842958.1.
- NADH + H+ + pyruvate => (R)-lactate + NAD+ in the cytoplasm. D-lactate dehydrogenase (EC 1.1.1.28), encoded by KAI7837215.1 or KAI7837592.1 or KAI7839859.1.
Subsystem: L-alanine degradation II (to D-lactate)

- H2O + NAD+ + L-glutamate => H+ + NADH + ammonium + 2-oxoglutarate in the chloroplast. glutamate dehydrogenase (NAD-dependent);NAD-dependent glutamate dehydrogenase (EC 1.4.1.2), encoded by KAI7842958.1.
Subsystem: L-glutamate degradation I

- H2O + NAD+ + L-glutamate => H+ + NADH + ammonium + 2-oxoglutarate in the chloroplast. glutamate dehydrogenase (NAD-dependent);NAD-dependent glutamate dehydrogenase (EC 1.4.1.2), encoded by KAI7842958.1.
Subsystem: L-glutamate degradation V (via hydroxyglutarate)

- H2O + NAD+ + L-glutamate => H+ + NADH + ammonium + 2-oxoglutarate in the chloroplast. glutamate dehydrogenase (NAD-dependent);NAD-dependent glutamate dehydrogenase (EC 1.4.1.2), encoded by KAI7842958.1.
Subsystem: ethylene biosynthesis IV (engineered)

- 4-amino-4-deoxychorismate => H+ + pyruvate + 4-aminobenzoate in the cytoplasm. 4-amino-4-deoxychorismate lyase;aminodeoxychorismate lyase (EC 4.1.3.38), encoded by KAI7837708.1.
Subsystem: 4-aminobenzoate biosynthesis

- ATP + L-1-phosphatidyl-inositols => H+ + ADP + CPD-1108 in the cytoplasm. phosphatidylinositol 4-kinase;phosphatidylinositol 4 kinase (EC 2.7.1.67), encoded by KAI7838188.1 and KAI7843883.1.
- CDPDIACYLGLYCEROL + myo-inositol => L-1-phosphatidyl-inositols + H+ + CMP in the endoplasmicReticulum. CDP-diacylglycerol:myo-inositol phosphatidyltransferase;phosphatidylinositol synthase (EC 2.7.8.11), encoded by KAI7835388.1.
Subsystem: D-myo-inositol (1,4,5)-trisphosphate biosynthesis

- isobutanoyl-CoA + 2 Malonyl-[acyl-carrier protein] + 9 NADPH + 10 H+ => 2 Acyl-carrier protein + CoA + 8-methyl-6-nonenoate + 9 NADP+ + 5 H2O in the cytoplasm. 8-methyl-6-nonenoate synthase, encoded by KAI7839418.1.
- H+ + NADPH + feruloyl-CoA => NADP+ + CoA + coniferaldehyde in the endoplasmicReticulum. feruloyl coenzyme A reductase;cinnamoyl-CoA reductase_endoplasmicReticulum (EC 1.2.1.44), encoded by KAI7838215.1 or KAI7843560.1.
Subsystem: capsiconiate biosynthesis

- UDP-alpha-D-galactose + DIACYLGLYCEROL => D-Galactosyl-12-diacyl-glycerols + H+ + UDP in the thylakoidPlastid. UDP-galactose:DAG galactosyltransferase;monogalactosyldiacylglycerol synthase (EC 2.4.1.46), encoded by KAI7838470.1.
- UDP-alpha-D-galactose + D-Galactosyl-12-diacyl-glycerols => Galactosyl-galactosyl-diacyl-glycerols + UDP + H+ in the cytoplasm. UDP-galactose:MGDG galactosyltransferase;digalactosyldiacylglycerol synthase (EC 2.4.1.241), encoded by KAI7836746.1.
Subsystem: galactolipid biosynthesis I

- beta-nicotinamide D-ribonucleotide + H2O => 1-(beta-D ribofuranosyl)nicotinamide + phosphate in the cytoplasm. NMN 5'-nucleotidase;beta-nicotinamide D-ribonucleotide phosphohydrolase (EC 3.1.3.5), encoded by KAI7841826.1 or KAI7843965.1.
- H2O + NAD+ => 2 H+ + AMP + beta-nicotinamide D-ribonucleotide in the mitochondrion. NAD pyrophosphatase;NADH pyrophosphatase (EC 3.6.1.22), encoded by KAI7840059.1.
Subsystem: NAD salvage pathway III (to nicotinamide riboside)